Organism: Brachypodium distachyon
Source: MapMan bin assignment (PLAZA 5.0)

Genes assigned to this bin (1):
- LOC100840536 (protein phosphatase 2C and cyclic nucleotide-binding/kinase domain-containing protein)

MapMan bin: Protein modification > phosphorylation > bifunctional cGMP-dependent protein kinase and phosphatase (PKG)
Identifier: 18.4.23
Parent bin: Protein modification > phosphorylation
